Carbohydrate-active enzymes of one genome, by CAZy family (locus or protein name [GenBank protein]).
Glycoside Hydrolases (GH) in 54 proteins; GlycosylTransferases (GT) in 84 proteins; Polysaccharide Lyases (PL) in 3 proteins; Carbohydrate Esterases (CE) in 7 proteins; Auxiliary Activitys (AA) in 1 proteins; Carbohydrate-Binding Modules (CBM) in 12 proteins

GH2
  MMB18_20465 [UMY31338.1]
GH3
  MMB18_20530 [UMY31350.1]
  MMB18_05645 (NagZ) [UMY28649.1]
  MMB18_37005 [UMY32552.1]
GH8
  MMB18_06970 (BcsZ) [UMY28895.1]
GH13
  MMB18_34965 (TreS) [UMY33372.1]
  MMB18_34990 (TreY) [UMY32177.1]
GH15
  MMB18_12520 [UMY26794.1]
GH18
  MMB18_36495 [UMY33386.1]
GH18+CBM5+CBM5
  MMB18_08550 [UMY26052.1]
GH19
  MMB18_21535 [UMY31532.1]
  MMB18_18330 [UMY30932.1]
GH20
  MMB18_15025 [UMY27270.1]
GH23
  MMB18_29330 [UMY30267.1]
  MMB18_29120 [UMY30228.1]
  MMB18_16075 [UMY27472.1]
  MMB18_06035 [UMY29185.1]
  MMB18_04665 [UMY28473.1]
GH23+CBM50+CBM50
  MMB18_06555 [UMY28817.1]
GH24
  MMB18_02370 [UMY28037.1]
GH31
  MMB18_20680 [UMY31380.1]
GH32
  MMB18_20125 [UMY31272.1]
GH37
  MMB18_31030 (TreA) [UMY30587.1]
GH42
  MMB18_26745 [UMY29777.1]
GH68
  MMB18_20120 [UMY31271.1]
GH71
  MMB18_25805 [UMY29598.1]
GH73
  MMB18_15985 (FlgJ) [UMY27454.1]
GH74
  MMB18_26990 [UMY29825.1]
GH77
  MMB18_34985 (MalQ) [UMY32176.1]
GH87
  MMB18_20490 [UMY31343.1]
  MMB18_30825 [UMY30549.1]
GH92
  MMB18_25550 [UMY29556.1]
  MMB18_25555 [UMY29557.1]
  MMB18_32595 [UMY32965.1]
GH102
  MMB18_02580 [UMY28078.1]
GH103
  MMB18_05215 (MltB) [UMY28568.1]
GH114
  MMB18_36485 [UMY32460.1]
GH166
  MMB18_34555 [UMY33325.1]
GH176
  MMB18_30685 [UMY30521.1]
GHnc
  MMB18_00370 [UMY27670.1]
  MMB18_06835 [UMY28868.1]
  MMB18_22945 [UMY32024.1]
  MMB18_31140 [UMY30609.1]
  MMB18_19230 [UMY31101.1]
  MMB18_38170 [UMY33518.1]
  MMB18_09950 (MltG) [UMY26326.1]
GHnc+CE21
  MMB18_34520 [UMY33362.1]
GHnc+GH13
  MMB18_34960 [UMY32172.1]
GT1
  MMB18_29650 [UMY30327.1]
  MMB18_23050 [UMY31815.1]
  MMB18_09285 [UMY26195.1]
GT2
  MMB18_20990 [UMY31431.1]
  MMB18_04450 [UMY28433.1]
  MMB18_09785 [UMY26294.1]
  MMB18_37250 [UMY32597.1]
  MMB18_04295 [UMY28405.1]
  MMB18_06995 (BcsA) [UMY28900.1]
  MMB18_37275 [UMY32602.1]
  MMB18_14700 [UMY27208.1]
  MMB18_33720 [UMY33172.1]
  MMB18_12440 [UMY26782.1]
  MMB18_12435 [UMY26781.1]
  MMB18_22400 [UMY31694.1]
  MMB18_27350 [UMY29894.1]
  MMB18_29660 [UMY30329.1]
GT2+GH26
  MMB18_31175 [UMY30616.1]
GT2+GT2
  MMB18_03825 [UMY28315.1]
  MMB18_03820 [UMY28314.1]
GT2+GT2+GT4
  MMB18_03780 [UMY28306.1]
GT4
  MMB18_22380 [UMY31690.1]
  MMB18_26255 [UMY29682.1]
  MMB18_04405 [UMY28424.1]
  MMB18_37265 [UMY32600.1]
  MMB18_20425 (fragment) [UMY31999.1]
  MMB18_22385 [UMY31691.1]
  MMB18_34545 (PelF) [UMY33323.1]
  MMB18_37230 [UMY32594.1]
  MMB18_33235 [UMY33083.1]
  MMB18_20475 [UMY31340.1]
  MMB18_04410 [UMY28425.1]
  MMB18_25785 [UMY29594.1]
  MMB18_09910 [UMY26319.1]
  MMB18_05775 [UMY28671.1]
  MMB18_04400 [UMY28423.1]
  MMB18_25795 [UMY29596.1]
  MMB18_03755 [UMY29169.1]
  MMB18_20520 [UMY31349.1]
  MMB18_00955 [UMY27778.1]
  MMB18_12250 [UMY26747.1]
  MMB18_04445 [UMY28432.1]
GT4+GT4
  MMB18_21675 [UMY31558.1]
GT4+GT4+GT4
  MMB18_04385 [UMY28420.1]
GT4+GTnc
  MMB18_00865 [UMY27761.1]
GT9
  MMB18_13975 (WaaF) [UMY27072.1]
  MMB18_37285 [UMY32604.1]
  MMB18_12455 [UMY29229.1]
  MMB18_12450 [UMY26784.1]
  MMB18_37270 [UMY32601.1]
  MMB18_04835 (WaaC) [UMY28506.1]
  MMB18_04465 (WaaC) [UMY28436.1]
GT19
  MMB18_10570 (LpxB) [UMY26438.1]
GT20
  MMB18_12770 (OtsA) [UMY26841.1]
  MMB18_05765 (OtsA) [UMY28669.1]
  MMB18_19210 (OtsA) [UMY31097.1]
GT21
  MMB18_29230 (HpnI) [UMY30247.1]
  MMB18_05825 (HpnI) [UMY28681.1]
GT25
  MMB18_32675 [UMY32979.1]
GT28
  MMB18_29610 [UMY30319.1]
  MMB18_02705 (MurG) [UMY28098.1]
GT30
  MMB18_04475 (WaaA) [UMY28438.1]
GT41
  MMB18_00900 [UMY27768.1]
  MMB18_00905 [UMY27769.1]
  MMB18_00895 [UMY27767.1]
GT51
  MMB18_02970 (MtgA) [UMY28149.1]
  MMB18_28820 [UMY30173.1]
  MMB18_19670 [UMY31182.1]
  MMB18_29395 (PbpC) [UMY30279.1]
  MMB18_01695 [UMY27910.1]
  MMB18_18290 (PbpC) [UMY30925.1]
  MMB18_10275 [UMY26383.1]
  MMB18_27900 [UMY30002.1]
GT83
  MMB18_09770 [UMY26291.1]
GT104
  MMB18_05660 (EarP) [UMY28652.1]
GT107+GT107
  MMB18_03750 (fragment) [UMY28301.1]
GT119
  MMB18_02700 (FtsW) [UMY28097.1]
  MMB18_16465 (RodA) [UMY27548.1]
GT121
  MMB18_12445 [UMY26783.1]
GTnc
  MMB18_33230 [UMY33082.1]
  MMB18_22395 [UMY31693.1]
  MMB18_03895 [UMY28328.1]
PL5
  MMB18_36905 [UMY32534.1]
  MMB18_33890 (fragment) [UMY33205.1]
PL7
  MMB18_23105 [UMY31826.1]
CE4
  MMB18_10370 (PuuE) [UMY26401.1]
  MMB18_14745 [UMY27217.1]
CE4+GH153
  MMB18_20985 (PgaB) [UMY31430.1]
CE9
  MMB18_15045 (NagA) [UMY27273.1]
CE11
  MMB18_03855 [UMY28321.1]
  MMB18_02740 (LpxC) [UMY28104.1]
AA10
  MMB18_36500 [UMY32462.1]
CBM32
  MMB18_29695 [UMY30336.1]
CBM48+GH13
  MMB18_34970 (GlgB) [UMY32173.1]
  MMB18_34975 (GlgX) [UMY32174.1]
  MMB18_34980 (TreZ) [UMY32175.1]
CBM50
  MMB18_06705 [UMY28845.1]
  MMB18_09885 (LysM) [UMY26314.1]
  MMB18_09585 [UMY26255.1]
  MMB18_21995 [UMY31617.1]
  MMB18_18425 [UMY30950.1]
  MMB18_18060 [UMY30879.1]

Together, these records describe Burkholderia contaminans B17-01563-1.